Oxidative phosphorylation in Golovinomyces cichoracearum

Class: Energy metabolism. Proteins placed by automatic annotation (unreviewed entries).

Other members. Genes: GcM3_191030 (A0A420HI79), GcM3_123011 (A0A420I6K6), GcM3_012036 (A0A420J9W6)
